Pathway: alpha-Linolenic acid metabolism - Poseidonibacter lekithochrous
KEGG pathway alk00592
Organism: Poseidonibacter lekithochrous (Prokaryotes > Bacteria > Campylobacterota > Poseidonibacter)
Genes are placed on KEGG's reference pathway by orthology. The organism may not use every step.
Class: Metabolism > Lipid metabolism

Reactions:
  3-Oxo-OPC8-CoA => OPC6-CoA. OPC6-CoA + Acetyl-CoA <=> CoA + 3-Oxo-OPC8-CoA (R07891, EC 2.3.1.16). Catalysed by acetyl-CoA acyltransferase: fadI (ALEK_1464).
  3-Oxo-OPC6-CoA => OPC4-CoA. OPC4-CoA + Acetyl-CoA <=> CoA + 3-Oxo-OPC6-CoA (R07895, EC 2.3.1.16). Catalysed by acetyl-CoA acyltransferase: fadI.
  3-Oxo-OPC4-CoA => (+)-7-Isojasmonic acid CoA. (+)-7-Isojasmonic acid CoA + Acetyl-CoA <=> CoA + 3-Oxo-OPC4-CoA (R07899, EC 2.3.1.16). Catalysed by acetyl-CoA acyltransferase: fadI.
  Phosphatidylcholine => (9Z,12Z,15Z)-Octadecatrienoic acid. Phosphatidylcholine + H2O <=> 1-Acyl-sn-glycero-3-phosphocholine + (9Z,12Z,15Z)-Octadecatrienoic acid (R07859, EC 3.1.1.4). Catalysed by phospholipase A1/A2: pldA (ALEK_2482).
  Phosphatidylcholine => (9Z,12Z,15Z)-Octadecatrienoic acid. Phosphatidylcholine + H2O <=> 2-Acyl-sn-glycero-3-phosphocholine + (9Z,12Z,15Z)-Octadecatrienoic acid (R07860, EC 3.1.1.32). Catalysed by phospholipase A1/A2: pldA.
